Glyma.11G242200 targets
Glycine max, PlantRegMap

Method: promoter scan with the factor's binding motif, no further support

Genes with the motif in their promoter (557):
Glyma.17G124000, Glyma.12G164200, Glyma.17G078600, Glyma.04G057100, Glyma.03G205400, Glyma.12G039000, Glyma.11G133900, Glyma.18G148900, Glyma.15G052000, Glyma.01G034900, Glyma.17G074400, Glyma.03G003200, Glyma.19G036000, Glyma.16G167300, Glyma.10G221400, Glyma.05G204500, Glyma.17G089800, Glyma.07G200600, Glyma.13G281000, Glyma.16G104100, Glyma.20G073700, Glyma.20G003900, Glyma.20G218300, Glyma.05G053200, Glyma.18G076700,
Glyma.01G217300, Glyma.12G167200, Glyma.14G003300, Glyma.18G202500, Glyma.03G103800, Glyma.13G320500, Glyma.10G045800, Glyma.18G074800, Glyma.02G099100, Glyma.02G035300, Glyma.12G070900, Glyma.14G085500, Glyma.13G154300, Glyma.07G241600, Glyma.14G058400, Glyma.06G008500, Glyma.18G152600, Glyma.08G194200, Glyma.18G221000, Glyma.03G170300, Glyma.17G037400, Glyma.19G221500, Glyma.11G193200, Glyma.14G205500, Glyma.02G154700,
Glyma.10G164500, Glyma.13G242300, Glyma.05G047500, Glyma.20G186600, Glyma.20G143400, Glyma.12G009500, Glyma.04G138200, Glyma.13G351200, Glyma.03G043400, Glyma.20G166100, Glyma.12G203000, Glyma.10G002100, Glyma.05G045600, Glyma.20G113900, Glyma.16G052900, Glyma.06G044000, Glyma.09G182700, Glyma.06G185300, Glyma.11G024700, Glyma.03G209000, Glyma.04G105500, Glyma.18G004300, Glyma.10G287200, Glyma.19G159000, Glyma.08G302900,
Glyma.07G262000, Glyma.20G026000, Glyma.09G079000, Glyma.08G014200, Glyma.14G023900, Glyma.18G158200, Glyma.12G109400, Glyma.09G091900, Glyma.06G305200, Glyma.06G135800, Glyma.11G252000, Glyma.05G150500, Glyma.07G092600, Glyma.13G151400, Glyma.08G017800, Glyma.08G224100, Glyma.02G167600, Glyma.16G091200, Glyma.08G267300, Glyma.09G117400, Glyma.12G209400, Glyma.08G132000, Glyma.07G271600, Glyma.09G067600, Glyma.15G109800,
Glyma.01G085000, Glyma.02G230400, Glyma.03G112200, Glyma.18G008800, Glyma.08G028500, Glyma.10G189400, Glyma.13G330800, Glyma.10G192900, Glyma.09G125700, Glyma.20G187100, Glyma.02G204300, Glyma.10G280400, Glyma.02G267300, Glyma.13G238900, Glyma.02G131800, Glyma.05G217100, Glyma.13G352200, Glyma.08G057100, Glyma.08G304200, Glyma.08G137600, Glyma.19G208500, Glyma.08G121100, Glyma.15G217700, Glyma.04G111100, Glyma.04G172000,
Glyma.07G184800, Glyma.09G067300, Glyma.19G209100, Glyma.08G166100, Glyma.09G159900, Glyma.09G139100, Glyma.18G046300, Glyma.08G306300, Glyma.18G284800, Glyma.06G261100, Glyma.14G070400, Glyma.02G027100, Glyma.08G294700, Glyma.05G008000, Glyma.18G200700, Glyma.15G176700, Glyma.19G056100, Glyma.15G188500, Glyma.08G076000, Glyma.03G261300, Glyma.U029900, Glyma.09G273400, Glyma.15G068700, Glyma.10G210300, Glyma.12G123800,
Glyma.18G283000, Glyma.05G173800, Glyma.02G274200, Glyma.05G014600, Glyma.02G136400, Glyma.12G068900, Glyma.13G006400, Glyma.05G092900, Glyma.10G236300, Glyma.14G210000, Glyma.07G272300, Glyma.18G253700, Glyma.15G002100, Glyma.08G152400, Glyma.14G077100, Glyma.02G250700, Glyma.13G191100, Glyma.15G129200, Glyma.01G064500, Glyma.12G082700, Glyma.20G206200, Glyma.04G217000, Glyma.19G128300, Glyma.01G041400, Glyma.02G028000,
Glyma.07G006800, Glyma.18G062700, Glyma.14G090000, Glyma.17G230500, Glyma.09G209300, Glyma.01G037700, Glyma.11G189700, Glyma.14G124900, Glyma.02G263000, Glyma.11G108500, Glyma.09G086600, Glyma.15G200500, Glyma.09G276400, Glyma.01G037800, Glyma.15G107700, Glyma.15G265300, Glyma.17G138500, Glyma.10G207600, Glyma.02G262800, Glyma.11G081200, Glyma.16G123200, Glyma.07G078100, Glyma.06G199900, Glyma.13G321200, Glyma.05G034100,
Glyma.05G157100, Glyma.16G172700, Glyma.09G156000, Glyma.18G020700, Glyma.02G294400, Glyma.09G165900, Glyma.16G051200, Glyma.19G242800, Glyma.17G137300, Glyma.06G167800, Glyma.09G054900, Glyma.11G050200, Glyma.10G240300, Glyma.15G210000, Glyma.16G148700, Glyma.08G061600, Glyma.12G166100, Glyma.10G225900, Glyma.01G027400, Glyma.18G077900, Glyma.08G327800, Glyma.01G087200, Glyma.06G108300, Glyma.16G082100, Glyma.15G255300,
Glyma.13G146000, Glyma.04G228800, Glyma.01G095800, Glyma.02G242300, Glyma.06G146000, Glyma.13G231600, Glyma.11G108900, Glyma.08G314400, Glyma.02G032000, Glyma.06G314600, Glyma.16G055100, Glyma.14G194600, Glyma.07G073100, Glyma.01G193600, Glyma.17G213800, Glyma.05G057400, Glyma.18G010100, Glyma.13G058000, Glyma.15G053200, Glyma.01G231600, Glyma.02G252200, Glyma.09G241500, Glyma.06G147200, Glyma.11G115900, Glyma.12G227000,
Glyma.18G174400, Glyma.02G109200, Glyma.19G155500, Glyma.09G254900, Glyma.08G002000, Glyma.10G137700, Glyma.08G354600, Glyma.02G262600, Glyma.10G287500, Glyma.02G081900, Glyma.12G034500, Glyma.06G137700, Glyma.09G138700, Glyma.06G035700, Glyma.17G118800, Glyma.06G189700, Glyma.17G212000, Glyma.18G114900, Glyma.03G042000, Glyma.19G198200, Glyma.19G033200, Glyma.04G242100, Glyma.09G128800, Glyma.10G088500, Glyma.07G267400,
Glyma.07G084900, Glyma.15G196700, Glyma.15G021900, Glyma.14G040200, Glyma.01G057000, Glyma.15G153200, Glyma.04G143300, Glyma.02G193800, Glyma.05G088200, Glyma.18G275600, Glyma.19G218100, Glyma.04G082700, Glyma.19G225900, Glyma.03G199700, Glyma.15G118800, Glyma.01G153400, Glyma.08G327600, Glyma.14G137800, Glyma.02G309900, Glyma.19G085200, Glyma.12G142100, Glyma.02G037600, Glyma.08G080400, Glyma.03G242300, Glyma.05G185500,
Glyma.01G033700, Glyma.05G160600, Glyma.18G111800, Glyma.13G238100, Glyma.08G064400, Glyma.18G095900, Glyma.12G069500, Glyma.09G142600, Glyma.11G202200, Glyma.17G114200, Glyma.14G107300, Glyma.09G066600, Glyma.13G173700, Glyma.13G199400, Glyma.20G002700, Glyma.19G109300, Glyma.03G194600, Glyma.19G119700, Glyma.09G261800, Glyma.04G207300, Glyma.08G349900, Glyma.07G269700, Glyma.14G041800, Glyma.10G072800, Glyma.13G077300,
Glyma.03G185700, Glyma.20G246500, Glyma.04G174600, Glyma.06G303600, Glyma.15G118400, Glyma.01G204200, Glyma.02G262900, Glyma.01G197800, Glyma.01G009700, Glyma.17G188500, Glyma.03G247700, Glyma.10G076100, Glyma.10G178700, Glyma.15G152200, Glyma.06G271100, Glyma.15G272000, Glyma.16G099900, Glyma.13G328400, Glyma.02G058400, Glyma.17G249000, Glyma.13G285700, Glyma.01G085800, Glyma.11G210600, Glyma.01G050400, Glyma.16G218800,
Glyma.17G064000, Glyma.02G201100, Glyma.15G188600, Glyma.14G033500, Glyma.05G075400, Glyma.03G100900, Glyma.05G020700, Glyma.12G000500, Glyma.19G033400, Glyma.13G339500, Glyma.09G053500, Glyma.20G130000, Glyma.09G121600, Glyma.13G075900, Glyma.19G154300, Glyma.08G147500, Glyma.19G245400, Glyma.20G008800, Glyma.09G221000, Glyma.19G069000, Glyma.20G173500, Glyma.08G253000, Glyma.17G213900, Glyma.02G027000, Glyma.13G040800,
Glyma.11G204900, Glyma.03G242800, Glyma.12G209500, Glyma.02G263100, Glyma.01G138000, Glyma.05G212400, Glyma.18G170500, Glyma.18G269700, Glyma.06G243100, Glyma.14G043800, Glyma.11G034700, Glyma.09G277400, Glyma.10G219300, Glyma.05G194500, Glyma.15G207500, Glyma.18G103900, Glyma.01G038500, Glyma.03G101800, Glyma.08G267500, Glyma.03G113600, Glyma.06G053900, Glyma.01G242600, Glyma.20G085500, Glyma.03G199400, Glyma.17G249400,
Glyma.07G101300, Glyma.10G145800, Glyma.05G130800, Glyma.15G056500, Glyma.18G192700, Glyma.10G113600, Glyma.20G139000, Glyma.18G201600, Glyma.10G126300, Glyma.19G115000, Glyma.14G148000, Glyma.14G015700, Glyma.04G228300, Glyma.17G189400, Glyma.11G177900, Glyma.06G119900, Glyma.16G189400, Glyma.10G083400, Glyma.15G089300, Glyma.14G171300, Glyma.01G004600, Glyma.11G191600, Glyma.06G251300, Glyma.06G154900, Glyma.07G273800,
Glyma.13G311100, Glyma.17G226000, Glyma.17G073600, Glyma.19G177300, Glyma.17G219600, Glyma.08G006600, Glyma.16G103100, Glyma.01G060800, Glyma.06G313400, Glyma.16G135100, Glyma.09G151700, Glyma.08G166000, Glyma.02G185800, Glyma.13G188900, Glyma.18G064900, Glyma.06G127500, Glyma.11G205300, Glyma.20G050000, Glyma.18G206500, Glyma.06G059700, Glyma.20G102100, Glyma.09G279200, Glyma.15G275000, Glyma.02G204200, Glyma.04G000600,
Glyma.18G225500, Glyma.12G179400, Glyma.01G109000, Glyma.11G043800, Glyma.08G194900, Glyma.06G260600, Glyma.11G114500, Glyma.01G112400, Glyma.05G118900, Glyma.09G134100, Glyma.04G044500, Glyma.08G193200, Glyma.10G247000, Glyma.06G008100, Glyma.10G161500, Glyma.14G184600, Glyma.12G173400, Glyma.04G098300, Glyma.U043500, Glyma.02G088500, Glyma.05G016300, Glyma.15G276600, Glyma.14G078400, Glyma.01G154800, Glyma.16G072200,
Glyma.07G226100, Glyma.02G031100, Glyma.14G188700, Glyma.19G092800, Glyma.09G029500, Glyma.01G072900, Glyma.04G044400, Glyma.11G043600, Glyma.20G001600, Glyma.U004400, Glyma.12G220500, Glyma.11G075200, Glyma.19G018000, Glyma.04G237100, Glyma.03G136400, Glyma.02G240500, Glyma.18G080900, Glyma.04G163400, Glyma.05G123200, Glyma.11G068100, Glyma.18G295000, Glyma.11G187000, Glyma.13G084400, Glyma.06G182800, Glyma.07G113000,
Glyma.04G029100, Glyma.13G342400, Glyma.05G090000, Glyma.02G019000, Glyma.16G176200, Glyma.02G086700, Glyma.14G106600, Glyma.18G292800, Glyma.02G183400, Glyma.02G050500, Glyma.06G214600, Glyma.05G088100, Glyma.01G016000, Glyma.03G088600, Glyma.13G008500, Glyma.16G173300, Glyma.03G119400, Glyma.03G003300, Glyma.08G354800, Glyma.16G064000, Glyma.13G356200, Glyma.03G167000, Glyma.13G054400, Glyma.04G104700, Glyma.03G186700,
Glyma.02G105800, Glyma.08G032100, Glyma.13G194500, Glyma.04G024100, Glyma.11G193100, Glyma.17G215900, Glyma.11G038800, Glyma.01G197500, Glyma.03G263600, Glyma.03G174600, Glyma.14G199100, Glyma.01G043400, Glyma.08G115300, Glyma.07G253200, Glyma.10G143100, Glyma.05G237800, Glyma.07G031100, Glyma.20G157100, Glyma.08G090800, Glyma.19G163800, Glyma.15G206200, Glyma.20G075700, Glyma.14G024300, Glyma.17G092400, Glyma.13G089500,
Glyma.13G168900, Glyma.08G268300, Glyma.06G030700, Glyma.01G236200, Glyma.18G161100, Glyma.10G217500, Glyma.18G263300
